Organism: Xylella fastidiosa 9a5c, genome GCF_000006725.1 (Gammaproteobacteria); 7 of 12 orthologous groups of one pathway present.

- AtpA, FoF1-type ATP synthase, alpha subunit (COG0056; EC 7.1.2.2): XF_RS04845 (WP_010893662.1, 515 aa)
- AtpD, FoF1-type ATP synthase, beta subunit (COG0055; EC 7.1.2.2): XF_RS04835 (WP_010893660.1, 466 aa)
- AtpG, FoF1-type ATP synthase, gamma subunit (COG0224; EC 7.1.2.2): XF_RS04840 (WP_010893661.1, 287 aa)
- AtpH, FoF1-type ATP synthase, delta subunit (COG0712; EC 7.1.2.2): XF_RS04850 (WP_010893663.1, 175 aa)
- AtpC, FoF1-type ATP synthase, epsilon subunit (COG0355; EC 7.1.2.2): XF_RS04830 (WP_031336910.1, 140 aa)
- AtpB, FoF1-type ATP synthase, membrane subunit a (COG0356; EC 7.1.2.2): XF_RS04865 (WP_010893666.1, 265 aa)
- AtpF, FoF1-type ATP synthase, membrane subunit b or b' (COG0711; EC 7.1.2.2): XF_RS04855 (WP_010893664.1, 156 aa)
Not found in this genome: AtpE (COG0636), AtpI (COG3312), AtpZ (COG5336), Atp1 (COG5756), AtpR (COG5757)

Pathway or system: FoF1-type ATP synthase.
